ternatin C3 biosynthesis

Organism: Manihot esculenta
Source: CassavaCyc enzyme list, placed on PMN pathways by enzyme name (computationally predicted pathway/genome database)

Identifier: PWY-7280
Pathway class: Anthocyanin Biosynthesis
Linked pathways: ternatin C5 -> ternatin C5 biosynthesis
Expected taxonomic range: Magnoliopsida
Expected taxonomic range: Magnoliopsida
References: PMID 12482461, 14568080, 8991946, 9834153, 20054474

Summary (from the reference record of this pathway):
Ternatins are a group of 15 polyacetylated delphinidin glucosides that confer blue color to the petals of butterfly pea (Clitoria ternatea). The general structure of ternatins consists of malonylated delphinidin 3,3',5'-triglucosides having 3',5'-side chains with alternating D-glucose and p-coumaric acid units of varying lengths [PMID 8991946] [PMID 12482461]. Ternatins are categorized into three major groups, the A, B and D series that are characterized by either two D-glucose attached to the 3' and 5' position of the B-ring (A-series), a D-glucose and an acylated (p-coumaric acid) glucose chain (B-series) or two acylated glucose units (D-series) affixed to this position [PMID 9834153]. The variation of flower color depends on the chemical composition of the involved anthocyanins [PMID 20054474]. The blue flower color of butterfly-pea changes to other hues, such as mauve and white because of the lack of ternatins that contain acylated glucose units and an overall decreased content of anthocyanins [PMID 14568080]. The simplest ternatin is ternatin C5 (see ternatin C5 biosynthesis), which is the starting point for the formation of more complex ternatins, such as ternatin C3 (this pathway) and the most complex ternatin A1 and its intermediates. Ternatin C3 is an intermediate towards the formation of ternatin A1 which is formed through a series of acylation and glucosylation steps, however, the actual sequence and corresponding enzymes of this pathway remain to be characterized. The enzyme catalyzing the acylation of ternatin C5 to form ternatin C3 has been purified and cloned from petals of Clitoria ternatea and shown to belong to the class of serine carboxypeptide like acyltransferases utilizing 1-O-(4-coumaroyl)-β-D-glucose as acyl donor.

Reaction steps:
1. ternatin C5 + 1-O-coumaroyl-β-D-glucose => ternatin C3 + D-glucopyranose (EC 2.3.1.-; RXN-14496)
   enzyme: delphinidin 3-(6\"-malonyl)glucoside-3',5'-diglucoside 6\"'-p-coumaroyltransferase, encoded by Manes.10G085900, Manes.05G182600, Manes.18G047700, Manes.18G047800

Genes (4): Manes.10G085900, Manes.05G182600, Manes.18G047700, Manes.18G047800
